Cytoskeleton organisation > nuclear dynamics > nuclear envelope to cytoskeleton bridging
Daucus carota, MapMan bin assignment (PLAZA 5.0)

Identifier: 20.4.1
Parent bin: Cytoskeleton organisation > nuclear dynamics
Child terms with annotated genes: Cytoskeleton organisation > nuclear dynamics > nuclear envelope to cytoskeleton bridging > actin cytoskeleton connecting factor (SINE) (2)

Cytoskeleton organisation > nuclear dynamics > nuclear envelope to cytoskeleton bridging > actin cytoskeleton connecting factor (SINE) (2):
DCAR_009680, DCAR_019880
